Murein Biosynthesis in Phycicoccus dokdonensis DSM 22329
Subsystem of EMBL GEMs Phycicoccus dokdonensis DSM 22329, a genome-scale metabolic model of Phycicoccus dokdonensis DSM 22329. It holds 12 reactions and 5 genes.
The model file names no subsystems; reactions are grouped by the subsystem or pathway that their identifiers have in BiGG, VMH, KEGG or MetaCyc, so a group may be only a fragment of its pathway.

reaction | equation | compartment | EC | gene rule | PMID
Murein D,D-carboxypeptidase (murein5p3p) (periplasm) | H2O + Two linked disacharide pentapeptide and tripeptide murein units (uncrosslinked, middle of chain) → D-Alanine + Two linked disacharide tetrapeptide and tripeptide murein units (uncrosslinked, middle of chain) | periplasm | 3.4.16.4 | WP_091788374.1 | -
Murein L,D-carboxypeptidase (murein4p3p) (periplasm) | H2O + Two linked disacharide tetrapeptide and tripeptide murein units (uncrosslinked, middle of chain) → D-Alanine + Two linked disacharide tripeptide murein units (uncrosslinked, middle of chain) | periplasm | 3.4.17.13 | - | -
Murein polymerizing transglycosylase | 2 Undecaprenyl-diphospho-N-acetylmuramoyl-(N-acetylglucosamine)-L-ala-D-glu-meso-2,6-diaminopimeloyl-D-ala-D-ala [cytosol] → 2 H+ [cytosol] + 2 Undecaprenyl diphosphate [cytosol] + Two linked disacharide pentapeptide murein units (uncrosslinked, middle of chain) [periplasm] | several | - | WP_091781356.1 or WP_091786640.1 | -
Murein crosslinking transpeptidase 1A:(A2pm->D-ala) (periplasm) | Two linked disacharide pentapeptide murein units (uncrosslinked, middle of chain) → D-Alanine + Two disacharide linked murein units, pentapeptide crosslinked tetrapeptide (A2pm->D-ala) (middle of chain) | periplasm | - | WP_091783694.1 or WP_091786811.1 | -
Murein D,D-carboxypeptidase (murein5px4p) (periplasm) | H2O + Two disacharide linked murein units, pentapeptide crosslinked tetrapeptide (A2pm->D-ala) (middle of chain) → D-Alanine + Two disacharide linked murein units, tetrapeptide corsslinked tetrapeptide (A2pm->D-ala) (middle of chain) | periplasm | 3.4.16.4 | WP_091788374.1 | -
Murein crosslinking transpeptidase 1B:(A2pm->A2pm) (periplasm) | Two linked disacharide pentapeptide murein units (uncrosslinked, middle of chain) → D-Alanyl-D-alanine + Two disacharide linked murein units, pentapeptide corsslinked tripeptide (A2pm->A2pm) (middle of chain) | periplasm | - | WP_091786811.1 | -
Murein D,D-carboxypeptidase (murein5p5p) (periplasm) | H2O + Two linked disacharide pentapeptide murein units (uncrosslinked, middle of chain) → D-Alanine + Two linked disacharide pentapeptide and tetrapeptide murein units (uncrosslinked, middle of chain) | periplasm | 3.4.16.4 | WP_091788374.1 | -
Murein D,D-carboxypeptidase (murein5p4p) (periplasm) | H2O + Two linked disacharide pentapeptide and tetrapeptide murein units (uncrosslinked, middle of chain) → D-Alanine + Two linked disacharide tetrapeptide murein units (uncrosslinked, middle of chain) | periplasm | 3.4.16.4 | WP_091788374.1 | -
Murein L,D-carboxypeptidase (murein4p4p) (periplasm) | H2O + Two linked disacharide tetrapeptide murein units (uncrosslinked, middle of chain) → D-Alanine + Two linked disacharide tetrapeptide and tripeptide murein units (uncrosslinked, middle of chain) | periplasm | 3.4.17.13 | - | -
Murein polymerizing transglycosylase 2 (three linked units) | Undecaprenyl-diphospho-N-acetylmuramoyl-(N-acetylglucosamine)-L-ala-D-glu-meso-2,6-diaminopimeloyl-D-ala-D-ala [cytosol] + Two linked disacharide pentapeptide murein units (uncrosslinked, middle of chain) [periplasm] → H+ [cytosol] + Undecaprenyl diphosphate [cytosol] + Three linked disacharide pentapeptide murein units (uncrosslinked, middle of chain) [periplasm] | several | - | - | -
Murein crosslinking transpeptidase 1A:(A2pm->D-ala) (periplasm) | Three linked disacharide pentapeptide murein units (uncrosslinked, middle of chain) → 2 D-Alanine + Three disacharide linked murein units (pentapeptide crosslinked tetrapeptide (A2pm->D-ala) tetrapeptide corsslinked tetrapeptide (A2pm->D-ala)) (middle of chain) | periplasm | - | WP_091783694.1 or WP_091786811.1 | -
Murein D,D-carboxypeptidase (murein5px4px4p) (periplasm) | H2O + Three disacharide linked murein units (pentapeptide crosslinked tetrapeptide (A2pm->D-ala) tetrapeptide corsslinked tetrapeptide (A2pm->D-ala)) (middle of chain) → D-Alanine + Three disacharide linked murein units (tetrapeptide crosslinked tetrapeptide (A2pm->D-ala) & tetrapeptide corsslinked tetrapeptide (A2pm->D-ala)) (middle of chain) | periplasm | 3.4.16.4 | WP_091788374.1 | -